Cell cycle > organelle machineries > DNA replication > DNA recombination > MOC1 Holliday junction resolvase
Ostreococcus lucimarinus, MapMan bin assignment (Mercator4 X4, Ensembl Plants 39)

Identifier: 13.5.1.7.3
Parent bin: Cell cycle > organelle machineries > DNA replication > DNA recombination

Genes assigned to this bin (1):
- OSTLU_6735 (hypothetical protein)
